MapMan bin: RNA processing > organelle machinery > RNA modification > C-to-U RNA editing > PPR-type RNA editing factor activities > RNA editing factor (DOT4)
Species: Brassica oleracea
Database: MapMan bin assignment (PLAZA 5.0)
Identifier: 16.11.3.3.4.59
Parent bin: RNA processing > organelle machinery > RNA modification > C-to-U RNA editing > PPR-type RNA editing factor activities

Genes assigned to this bin (1):
- BolC1t01250H
